A KEGG organism pathway
Organism: Halosimplex litoreum (Prokaryotes > Archaea > Methanobacteriota > Halosimplex)
Derived from the reference map by orthology, which does not show that the pathway is active here.

## Genes
- I7X12_15210: DUF4982 domain-containing protein [K01190; EC 3.2.1.23]
- I7X12_01555: glycoside hydrolase family 2 protein [K01192; EC 3.2.1.25]
- I7X12_12640: glycoside hydrolase family 95 protein [K15923; EC 3.2.1.51]

The pathway described above: Other glycan degradation - Halosimplex litoreum
KEGG pathway hlt00511
Class: Metabolism > Glycan biosynthesis and metabolism
